A KEGG organism pathway
Organism: Spiroplasma cantharicola (Prokaryotes > Bacteria > Mycoplasmatota > Spiroplasma)
Derived from the reference map by orthology, which does not show that the pathway is active here.

Reaction sequence 1 (genes listed for only part of it)
1) D-Glyceraldehyde 3-phosphate + Pyruvate <=> 1-Deoxy-D-xylulose 5-phosphate. Pyruvate + D-Glyceraldehyde 3-phosphate <=> 1-Deoxy-D-xylulose 5-phosphate + CO2 (R05636, EC 2.2.1.7). Catalysed by 1-deoxy-D-xylulose-5-phosphate synthase: dxs (SCANT_v1c05290).
2) 1-Deoxy-D-xylulose 5-phosphate => 2-C-Methyl-D-erythritol 4-phosphate. 2-C-Methyl-D-erythritol 4-phosphate + NADP+ <=> 1-Deoxy-D-xylulose 5-phosphate + NADPH + H+ (R05688, EC 1.1.1.267). Catalysed by 1-deoxy-D-xylulose-5-phosphate reductoisomerase: dxr (SCANT_v1c07400).
3) 2-C-Methyl-D-erythritol 4-phosphate => 4-(Cytidine 5'-diphospho)-2-C-methyl-D-erythritol. 2-C-Methyl-D-erythritol 4-phosphate + CTP <=> 4-(Cytidine 5'-diphospho)-2-C-methyl-D-erythritol + Diphosphate (R05633, EC 2.7.7.60). Catalysed by 2-C-methyl-D-erythritol 4-phosphate cytidylyltransferase: ispD (SCANT_v1c00200).
4) 4-(Cytidine 5'-diphospho)-2-C-methyl-D-erythritol => 2-Phospho-4-(cytidine 5'-diphospho)-2-C-methyl-D-erythritol. 4-(Cytidine 5'-diphospho)-2-C-methyl-D-erythritol + ATP <=> 2-Phospho-4-(cytidine 5'-diphospho)-2-C-methyl-D-erythritol + ADP (R05634, EC 2.7.1.148). Catalysed by 4-diphosphocytidyl-2-C-methyl-D-erythritol kinase: ispE (SCANT_v1c10040).
5) 2-Phospho-4-(cytidine 5'-diphospho)-2-C-methyl-D-erythritol => 2-C-Methyl-D-erythritol 2,4-cyclodiphosphate. 2-Phospho-4-(cytidine 5'-diphospho)-2-C-methyl-D-erythritol <=> 2-C-Methyl-D-erythritol 2,4-cyclodiphosphate + CMP (R05637, EC 4.6.1.12). Catalysed by 2-C-methyl-D-erythritol 2,4-cyclodiphosphate synthase: ispF (SCANT_v1c09870).
6) 2-C-Methyl-D-erythritol 2,4-cyclodiphosphate => 1-Hydroxy-2-methyl-2-butenyl 4-diphosphate. 2-C-Methyl-D-erythritol 2,4-cyclodiphosphate + 2 Reduced ferredoxin <=> 1-Hydroxy-2-methyl-2-butenyl 4-diphosphate + H2O + 2 Oxidized ferredoxin (R08689, EC 1.17.7.1). Catalysed by (E)-4-hydroxy-3-methylbut-2-enyl-diphosphate synthase: ispG (SCANT_v1c02460). Alternatively: 1-Hydroxy-2-methyl-2-butenyl 4-diphosphate + H2O + Oxidized flavodoxin <=> 2-C-Methyl-D-erythritol 2,4-cyclodiphosphate + Reduced flavodoxin (R10859, EC 1.17.7.3). Catalysed by (E)-4-hydroxy-3-methylbut-2-enyl-diphosphate synthase: ispG.
7) 1-Hydroxy-2-methyl-2-butenyl 4-diphosphate => Isopentenyl diphosphate. 1-Hydroxy-2-methyl-2-butenyl 4-diphosphate + 2 Reduced ferredoxin + 2 H+ <=> Isopentenyl diphosphate + 2 Oxidized ferredoxin + H2O (R05884, EC 1.17.7.4). Catalysed by 4-hydroxy-3-methylbut-2-en-1-yl diphosphate reductase: ispH (SCANT_v1c07180).
8) Isopentenyl diphosphate <=> Dimethylallyl diphosphate. Reaction R01123. No gene is listed for this step.

Further reactions
  1-Hydroxy-2-methyl-2-butenyl 4-diphosphate => Dimethylallyl diphosphate. Dimethylallyl diphosphate + 2 Oxidized ferredoxin + H2O <=> 1-Hydroxy-2-methyl-2-butenyl 4-diphosphate + 2 Reduced ferredoxin + 2 H+ (R08210, EC 1.17.7.4). Catalysed by 4-hydroxy-3-methylbut-2-en-1-yl diphosphate reductase: ispH.
  trans,trans-Farnesyl diphosphate => di-trans,poly-cis-Undecaprenyl diphosphate. trans,trans-Farnesyl diphosphate + 8 Isopentenyl diphosphate <=> di-trans,poly-cis-Undecaprenyl diphosphate + 8 Diphosphate (R06447, EC 2.5.1.31). Catalysed by undecaprenyl diphosphate synthase: uppS (SCANT_v1c07420).

This pathway is Terpenoid backbone biosynthesis - Spiroplasma cantharicola.
KEGG pathway scj00900
Class: Metabolism > Metabolism of terpenoids and polyketides
